L-lysine biosynthesis via DAP pathway in Halanaerobium praevalens DSM 2228

Class: Amino-acid biosynthesis. Proteins placed by automatic annotation (unreviewed entries).

Sub-pathway: (S)-tetrahydrodipicolinate from L-aspartate
Step 1 of 4: aspartate kinase (EC 2.7.2.4). Genes: Hprae_0970 (E3DS00)
  L-aspartate + ATP = 4-phospho-L-aspartate + ADP [RHEA:23776]
Step 2 of 4: aspartate-semialdehyde dehydrogenase (EC 1.2.1.11). Genes: asd (Hprae_0987, E3DS17)
  L-aspartate 4-semialdehyde + phosphate + NADP(+) = 4-phospho-L-aspartate + NADPH + H(+) [RHEA:24284]
Step 3 of 4: 4-hydroxy-tetrahydrodipicolinate synthase (EC 4.3.3.7). Genes: dapA (Hprae_1081, E3DLN5)
  L-aspartate 4-semialdehyde + pyruvate = (2S,4S)-4-hydroxy-2,3,4,5-tetrahydrodipicolinate + H2O + H(+) [RHEA:34171]
Step 4 of 4: 4-hydroxy-tetrahydrodipicolinate reductase (EC 1.17.1.8). Genes: dapB (Hprae_1080, E3DLN4)
  (S)-2,3,4,5-tetrahydrodipicolinate + NAD(+) + H2O = (2S,4S)-4-hydroxy-2,3,4,5-tetrahydrodipicolinate + NADH + H(+) [RHEA:35323]
  (S)-2,3,4,5-tetrahydrodipicolinate + NADP(+) + H2O = (2S,4S)-4-hydroxy-2,3,4,5-tetrahydrodipicolinate + NADPH + H(+) [RHEA:35331]
